# Homologous recombination - Anopheles moucheti
KEGG pathway amou03440
Organism: Anopheles moucheti (Eukaryotes > Animals > Insects > Diptera)
The steps and any description are KEGG's general ones. This genome's genes are matched to them by orthology.
Only part of this genome's gene assignments is listed here.
Class: Genetic Information Processing > Replication and repair

Interactions and regulation (reference wiring, genes placed by orthology):
Key: -> activation, -| inhibition, => induced expression, =| repressed expression, --- binding, -+- dissociation, ..> indirect effect, -/- lost interaction, ... state change.
rad50 --- mre11

Genes:
PNPase (128299267): polyribonucleotide nucleotidyltransferase 1, mitochondrial [K00962; EC 2.7.7.8]
Cdk1 (128305474): cyclin-dependent kinase 1 isoform X1 [K02087; EC 2.7.11.22, 2.7.11.23]
Cdk2 (128297144): cyclin-dependent kinase 2 [K02206; EC 2.7.11.22]
Mcm5 (128304143): DNA replication licensing factor Mcm5 [K02209; EC 5.6.2.3]
Mcm7 (128303395): DNA replication licensing factor Mcm7 [K02210; EC 5.6.2.3]
dpa (128301111): DNA replication licensing factor MCM4 [K02212; EC 5.6.2.3]
grp (128301431): serine/threonine-protein kinase grp [K02216; EC 2.7.11.1]
PolD1 (128297894): DNA polymerase delta catalytic subunit [K02327; EC 2.7.7.7]
PolD2 (128303736): DNA polymerase delta subunit 2 [K02328]
Mcm2 (128299660): DNA replication licensing factor Mcm2 [K02540; EC 5.6.2.3]
Mcm3 (128301692): DNA replication licensing factor Mcm3 [K02541; EC 5.6.2.3]
Mcm6 (128303229): DNA replication licensing factor Mcm6 [K02542; EC 5.6.2.3]
Rad1 (128299838): cell cycle checkpoint protein RAD1 [K02830; EC 3.1.11.2]
mtSSB (128297953): single-strand DNA-binding protein [K03111]
Top3alpha (128302279): DNA topoisomerase 3-alpha [K03165; EC 5.6.2.1]
Top3beta (128309794): DNA topoisomerase 3-beta [K03165; EC 5.6.2.1]
128297781: tumor protein p53 [K04451]
spn-A (128310294): DNA repair protein RAD51 [K04482]
mei-41 (128310183): serine/threonine-protein kinase ATR [K06640; EC 2.7.11.1]
lok (128301646): ovarian-specific serine/threonine-protein kinase Lok isoform X1 [K06641; EC 2.7.11.1]
128304866: ovarian-specific serine/threonine-protein kinase Lok-like [K06641; EC 2.7.11.1]
Rad17 (128304079): cell cycle checkpoint protein [K06662]
RpA-70 (128303816): replication factor A1 [K07466]
128299342: DNA mismatch repair protein MLH1 [K08734]
Msh6 (128297768): DNA mismatch repair protein MSH6 [K08737]
mus81 (128302348): crossover junction endonuclease MUS81 [K08991; EC 3.1.22.-]
128303205: ubiquitin-conjugating enzyme E2 N [K10580; EC 2.3.2.23]
HERC2 (128309835): probable E3 ubiquitin-protein ligase HERC2 [K10595; EC 2.3.2.26]
Uev1A (128300740): ubiquitin-conjugating enzyme E2 variant [K10704]
RecQ4 (128303356): uncharacterized protein LOC128303356 [K10730; EC 5.6.2.4]
RPA2 (128304827): replication factor A2 [K10739]
128303796: replication factor A3 [K10740]
Dna2 (128310228): DNA replication ATP-dependent helicase/nuclease DNA2 [K10742; EC 5.6.2.3, 3.1.-.-]
tos (128297633): exonuclease 1 [K10746; EC 3.1.-.-]
DNAlig1 (128300690): DNA ligase 1 [K10747; EC 6.5.1.1, 6.5.1.6, 6.5.1.7]
mre11 (128305826): double-strand break repair protein MRE11 [K10865]
rad50 (128309639): DNA repair protein RAD50 [K10866; EC 3.6.-.-]
128299350: RAD51-like protein 2 [K10870]
Rad51D (128302582): RAD51-like protein 3 [K10871]
okr (128302466): DNA repair and recombination protein RAD54 and RAD54-like protein [K10875; EC 5.6.2.-]
128301392: DNA repair and recombination protein RAD54B [K10877; EC 5.6.2.-]
Xrcc2 (128305062): DNA-repair protein XRCC2 [K10879]
128297462: DNA-repair protein XRCC3 [K10880]
Sem1 (128310820): 26S proteasome complex subunit SEM1 [K10881]
128310640: bifunctional 3'-5' exonuclease/ATP-dependent helicase WRN-like [K10900; EC 5.6.2.4]
128309756: recQ-like DNA helicase Blm [K10901; EC 5.6.2.4]
128299159: uncharacterized protein LOC128299159 [K10902; EC 5.6.2.4]
Hus1-like (128299550): HUS1 checkpoint protein [K10903]
Rtel1 (128306918): regulator of telomere elongation helicase 1 homolog isoform X1 [K11136; EC 5.6.2.3]
128297443: histone H2A, sperm-like [K11251]
128303578: histone H2A.V-like [K11251]
His2Av (128307400): histone H2A.V [K11251]
128310010: histone H2A [K11251]
pds5 (128301096): sister chromatid cohesion protein PDS5 [K11267]
128299894: histone H1-like [K11275]
128299918: histone H1-like [K11275]
128299929: histone H1-like [K11275]
slx1 (128297812): structure-specific endonuclease subunit SLX1 [K15078; EC 3.6.1.-]
Pif1 (128303473): ATP-dependent DNA helicase PIF1 [K15255; EC 5.6.2.3]
Gen (128310099): holliday junction resolvase GEN1/YEN1 [K15338; EC 3.1.-.-]
128310304: tumor suppressor p53-binding protein 1 [K20915]
128302077: fidgetin-like protein 1 [K22766; EC 5.6.2.-]
SMC5 (128310432): structural maintenance of chromosomes protein 5 [K22803]
SMC6 (128297769): structural maintenance of chromosomes protein 6 [K22804]
Nse1 (128302364): non-structural maintenance of chromosomes element 1 homolog [K22817; EC 2.3.2.27]
MAGE (128304244): non-structural maintenance of chromosomes element 3 [K22823]
Nse4 (128304576): non-structural maintenance of chromosomes element 4 [K22825]
128299841: zinc finger SWIM domain-containing protein 7 [K25770]
